Aromatic Compound degradation in Rhodococcus kyotonensis KB10
Subsystem of EMBL GEMs Rhodococcus kyotonensis KB10, a genome-scale metabolic model of Rhodococcus kyotonensis KB10. It holds 7 reactions and 4 genes.
The model file names no subsystems; reactions are grouped by the subsystem or pathway that their identifiers have in BiGG, VMH, KEGG or MetaCyc, so a group may be only a fragment of its pathway.

1. Benzyl alcohol dehydrogenase, EC 1.1.1.90
   Nicotinamide adenine dinucleotide + Benzyl alcohol ⇌ H+ + Nicotinamide adenine dinucleotide - reduced + Benzaldehyde  (cytosol)
   Genes: WP_068423526.1

2. Benzaldehyde dehydrogenase, EC 1.2.1.29
   H2O + Nicotinamide adenine dinucleotide + Benzaldehyde → 2 H+ + Nicotinamide adenine dinucleotide - reduced + Benzoate  (cytosol)

3. Benzylsuccinyl-CoA dehydrogenase
   Flavin adenine dinucleotide reduced + E-Phenylitaconyl-CoA → Flavin adenine dinucleotide oxidized + Benzylsuccinyl-CoA  (cytosol)
   Genes: WP_068422442.1

4. Benzylsuccinate CoA-transferase, EC 2.8.3.15
   Succinyl-CoA + Benzylsuccinate ⇌ Succinate + Benzylsuccinyl-CoA  (cytosol)
   Genes: WP_068422219.1 and WP_068429793.1

5. Benzylsuccinate synthase, EC 4.1.99.11
   Fumarate + Toluene ⇌ Benzylsuccinate  (cytosol)

6. Phenylitaconyl-CoA hydratase, EC 4.2.1.-
   H2O + E-Phenylitaconyl-CoA ⇌ (Hydroxymethylphenyl)succinyl-CoA  (cytosol)

7. 2-[hydroxy(phenyl)methyl]-succinyl-CoA dehydrogenase
   Nicotinamide adenine dinucleotide + (Hydroxymethylphenyl)succinyl-CoA ⇌ H+ + Nicotinamide adenine dinucleotide - reduced + O-Succinylbenzoyl-CoA  (cytosol)